TRNA-queuosine biosynthesis in Candidatus Paraburkholderia kirkii UZHbot1

Class: tRNA modification. Proteins placed by automatic annotation (unreviewed entries).

Member: preQ1 synthase (EC 1.7.1.13). Genes: queF (BKIR_c53_5721, G4MER7)
  7-aminomethyl-7-carbaguanine + 2 NADP(+) = 7-cyano-7-carbaguanine + 2 NADPH + 3 H(+) [RHEA:13409]
Member: tRNA-guanosine(34) preQ1 transglycosylase (EC 2.4.2.29). Genes: tgt (BKIR_c10_6283, G4M2N4)
  7-aminomethyl-7-carbaguanine + guanosine(34) in tRNA = 7-aminomethyl-7-carbaguanosine(34) in tRNA + guanine [RHEA:24104]
Member: S-adenosylmethionine:tRNA ribosyltransferase-isomerase (EC 2.4.99.17). Genes: queA (BKIR_c10_6282, G4M2N3)
  7-aminomethyl-7-carbaguanosine(34) in tRNA + S-adenosyl-L-methionine = epoxyqueuosine(34) in tRNA + adenine + L-methionine + 2 H(+) [RHEA:32155]
Member: epoxyqueuosine reductase (EC 1.17.99.6). Genes: queG (BKIR_c22_0120, G4M9Z9)
  epoxyqueuosine(34) in tRNA + AH2 = queuosine(34) in tRNA + A + H2O [RHEA:32159]
